Exchange/demand reaction in Blautia wexlerae ERR1022425
Subsystem of AGORA2 Blautia wexlerae ERR1022425, a genome-scale metabolic model of Blautia wexlerae ERR1022425, version 2.01. It holds 125 reactions and 118 genes.

1. Demand for ATP, Cytosolic (DM_atp_c_)
   ATP + H2O => ADP + H+ + phosphate  (cytosol)
   MetaNetX MNXR892

2. DNA replication (dreplication)
   => DNA replication  (cytosol)
   Genes: unknown gene and ERR1022425.contigs.RAST.CDS.1607 and ERR1022425.contigs.RAST.CDS.1626 and ERR1022425.contigs.RAST.CDS.3616 and (ERR1022425.contigs.RAST.CDS.1788 or ERR1022425.contigs.RAST.CDS.1631) and (ERR1022425.contigs.RAST.CDS.4230 or ERR1022425.contigs.RAST.CDS.2351) and (ERR1022425.contigs.RAST.CDS.3926 or ERR1022425.contigs.RAST.CDS.3298 or ERR1022425.contigs.RAST.CDS.2135) and unknown gene and ERR1022425.contigs.RAST.CDS.1107 and ERR1022425.contigs.RAST.CDS.3338 and ERR1022425.contigs.RAST.CDS.4032 and ERR1022425.contigs.RAST.CDS.1606 and ERR1022425.contigs.RAST.CDS.3507 and (ERR1022425.contigs.RAST.CDS.3883 or ERR1022425.contigs.RAST.CDS.4479) and unknown gene and (ERR1022425.contigs.RAST.CDS.877 or ERR1022425.contigs.RAST.CDS.943 or ERR1022425.contigs.RAST.CDS.2932 or ERR1022425.contigs.RAST.CDS.2215 or ERR1022425.contigs.RAST.CDS.2733 or ERR1022425.contigs.RAST.CDS.2960) and ERR1022425.contigs.RAST.CDS.1106 and ERR1022425.contigs.RAST.CDS.4263 and (ERR1022425.contigs.RAST.CDS.4047 or ERR1022425.contigs.RAST.CDS.4206 or ERR1022425.contigs.RAST.CDS.2755) and (ERR1022425.contigs.RAST.CDS.1630 or ERR1022425.contigs.RAST.CDS.1789) and (ERR1022425.contigs.RAST.CDS.4020 or ERR1022425.contigs.RAST.CDS.340) and ERR1022425.contigs.RAST.CDS.3934 and unknown gene

3. Protein biosynthesis (pbiosynthesis)
   => Protein biosynthesis  (cytosol)
   Genes: ERR1022425.contigs.RAST.CDS.1119 and ERR1022425.contigs.RAST.CDS.4364 and ERR1022425.contigs.RAST.CDS.1996 and ERR1022425.contigs.RAST.CDS.2009 and ERR1022425.contigs.RAST.CDS.1854 and ERR1022425.contigs.RAST.CDS.554 and ERR1022425.contigs.RAST.CDS.1868 and ERR1022425.contigs.RAST.CDS.1998 and ERR1022425.contigs.RAST.CDS.1814 and ERR1022425.contigs.RAST.CDS.3605 and ERR1022425.contigs.RAST.CDS.3049 and ERR1022425.contigs.RAST.CDS.1604 and ERR1022425.contigs.RAST.CDS.1541 and (ERR1022425.contigs.RAST.CDS.1843 or ERR1022425.contigs.RAST.CDS.382) and ERR1022425.contigs.RAST.CDS.2004 and ERR1022425.contigs.RAST.CDS.2018 and ERR1022425.contigs.RAST.CDS.1997 and ERR1022425.contigs.RAST.CDS.4233 and ERR1022425.contigs.RAST.CDS.1903 and ERR1022425.contigs.RAST.CDS.1123 and unknown gene and ERR1022425.contigs.RAST.CDS.1841 and ERR1022425.contigs.RAST.CDS.2007 and ERR1022425.contigs.RAST.CDS.314 and ERR1022425.contigs.RAST.CDS.2012 and unknown gene and ERR1022425.contigs.RAST.CDS.2425 and ERR1022425.contigs.RAST.CDS.2005 and ERR1022425.contigs.RAST.CDS.1082 and ERR1022425.contigs.RAST.CDS.4229 and ERR1022425.contigs.RAST.CDS.3036 and ERR1022425.contigs.RAST.CDS.1100 and ERR1022425.contigs.RAST.CDS.3340 and ERR1022425.contigs.RAST.CDS.2562 and ERR1022425.contigs.RAST.CDS.2013 and ERR1022425.contigs.RAST.CDS.1867 and ERR1022425.contigs.RAST.CDS.2023 and ERR1022425.contigs.RAST.CDS.2022 and ERR1022425.contigs.RAST.CDS.3378 and ERR1022425.contigs.RAST.CDS.1995 and ERR1022425.contigs.RAST.CDS.1842 and ERR1022425.contigs.RAST.CDS.4016 and ERR1022425.contigs.RAST.CDS.172 and ERR1022425.contigs.RAST.CDS.3045 and ERR1022425.contigs.RAST.CDS.2014 and ERR1022425.contigs.RAST.CDS.304 and unknown gene and ERR1022425.contigs.RAST.CDS.2006 and ERR1022425.contigs.RAST.CDS.4568 and ERR1022425.contigs.RAST.CDS.1099 and ERR1022425.contigs.RAST.CDS.3820 and ERR1022425.contigs.RAST.CDS.3506 and ERR1022425.contigs.RAST.CDS.2016 and ERR1022425.contigs.RAST.CDS.2021 and ERR1022425.contigs.RAST.CDS.2011 and ERR1022425.contigs.RAST.CDS.2020 and ERR1022425.contigs.RAST.CDS.381 and ERR1022425.contigs.RAST.CDS.2423 and ERR1022425.contigs.RAST.CDS.1840 and ERR1022425.contigs.RAST.CDS.4231 and ERR1022425.contigs.RAST.CDS.2010 and ERR1022425.contigs.RAST.CDS.2017 and ERR1022425.contigs.RAST.CDS.2561 and ERR1022425.contigs.RAST.CDS.4142 and ERR1022425.contigs.RAST.CDS.2555 and ERR1022425.contigs.RAST.CDS.4365 and ERR1022425.contigs.RAST.CDS.1993 and ERR1022425.contigs.RAST.CDS.2019 and ERR1022425.contigs.RAST.CDS.4046 and ERR1022425.contigs.RAST.CDS.2008 and ERR1022425.contigs.RAST.CDS.2003 and ERR1022425.contigs.RAST.CDS.1853 and ERR1022425.contigs.RAST.CDS.1778 and ERR1022425.contigs.RAST.CDS.3379 and ERR1022425.contigs.RAST.CDS.2123 and ERR1022425.contigs.RAST.CDS.1101 and ERR1022425.contigs.RAST.CDS.2015

4. RNA transcription (rtranscription)
   => RNA transcription  (cytosol)
   Genes: ERR1022425.contigs.RAST.CDS.4571 and ERR1022425.contigs.RAST.CDS.4261 and unknown gene and ERR1022425.contigs.RAST.CDS.1857 and ERR1022425.contigs.RAST.CDS.1603 and ERR1022425.contigs.RAST.CDS.3615 and ERR1022425.contigs.RAST.CDS.1994 and (ERR1022425.contigs.RAST.CDS.2216 or ERR1022425.contigs.RAST.CDS.2963) and ERR1022425.contigs.RAST.CDS.1786 and unknown genes and ERR1022425.contigs.RAST.CDS.1856 and unknown gene

Boundary reactions, cytosol, leaves the system: 4-Hydroxy-benzyl alcohol; 5-deoxyribose; Hydroquinone; Biotin.

Boundary reactions, cytosol, both ways: 4,5-dihydroxy-2,3-pentanedione; Produced biomass; Peptidoglycan polymer (n-1 subunits).

Boundary reactions, extracellular space, both ways: meso-2,6-Diaminoheptanedioate; Acetate; Acetaldehyde; N-acetyl-D-glucosamine; Adenosylcobalamin; L-alanine; L-alanyl-L-aspartate; L-alanyl-L-glutamine; L-alanyl-L-glutamate; L-alanylglycine; L-alanyl-L-histidine; L-alanyl-L-leucine; L-alanyl-L-threonine; L-arabinose; Arabinotriose; Arbutin; L-arginine; Biotin; calcium(2+); Cob(I)alamin; Cob(II)alamin; Cadmium; cellobiose; L-cysteinylglycine; Chloride; Carbon dioxide; Co2+; chromate; Cu2+; laurate; Dextrin; 2-deoxy-D-ribose; Ethanol; Fe2+; Fe3+; Folate; Formate; D-Fructose; Fumarate; D-Galactose; galactitol; D-Glucosamine; D-glucose; L-glutamine; L-glutamate; Glycyl-L-asparagine; Glycyl-L-aspartate; Glycerol 3-phosphate; Gly-Cys; Glycyl-L-glutamine; Glycyl-L-glutamate; Glycylleucine; Glycyl-L-methionine; Glycylphenylalanine; Glycylproline; Glycyl-L-tyrosine; proton; Hydrogen; Water; Hg2+; L-histidine; Hypoxanthine; L-isoleucine; potassium; D-lactate; L-lactate; L-leucine; Maltose; Maltohexaose; maltotriose; D-Mannose; D-Methionine; L-methionine; L-methionyl-L-alanine; L-methionine-R-sulfoxide; L-Methionine Sulfoxide; magnesium; Mn2+; D-Mannitol; Molybdate; Menaquinone 7; Sodium; Ammonium; Nitrite; Nitrate; O2; octadecanoate (n-C18:0); Ornithine; Lead; L-phenylalanine; Protoheme; hydrogenphosphate; L-proline; Putrescine; D-ribose; Riboflavin; Salicin; D-glucitol; L-serine; Siroheme; sulfate; Spermidine; Succinate; Sucrose; Taurine; Trehalose; thiosulfate(2-); tetradecanoate (n-C14:0); L-tyrosine; Urea; L-valine; Xanthine; aldehydo-D-xylose; Zinc.